Organism: Desulfallas thermosapovorans DSM 6562. Proteins placed by automatic annotation (unreviewed entries).

Sub-pathway: L-threonine from L-aspartate
Step 1 of 5: aspartate kinase (EC 2.7.2.4). Genes: LX24_01510 (A0A5S4ZSC2), LX24_00153 (A0A5S4ZYQ6)
  L-aspartate + ATP = 4-phospho-L-aspartate + ADP [RHEA:23776]
Step 2 of 5: aspartate-semialdehyde dehydrogenase (EC 1.2.1.11). Genes: asd (LX24_00154, A0A5S5A039)
  L-aspartate 4-semialdehyde + phosphate + NADP(+) = 4-phospho-L-aspartate + NADPH + H(+) [RHEA:24284]
Step 3 of 5: homoserine dehydrogenase (EC 1.1.1.3). Genes: LX24_01512 (A0A5S4ZTX7)
  L-homoserine + NADP(+) = L-aspartate 4-semialdehyde + NADPH + H(+) [RHEA:15761]
Step 4 of 5: homoserine kinase (EC 2.7.1.39). Genes: thrB (LX24_01511, A0A5S4ZS27)
  L-homoserine + ATP = O-phospho-L-homoserine + ADP + H(+) [RHEA:13985]

Pathway: L-threonine biosynthesis (amino-acid biosynthesis) in Desulfallas thermosapovorans DSM 6562.
